Organism: Entamoeba invadens. Proteins placed by automatic annotation (unreviewed entries).

Member: diphthine methyl ester synthase (EC 2.1.1.314). Genes: S0B1C8
  2-[(3S)-amino-3-carboxypropyl]-L-histidyl-[translation elongation factor 2] + 4 S-adenosyl-L-methionine = diphthine methyl ester-[translation elongation factor 2] + 4 S-adenosyl-L-homocysteine + 3 H(+) [RHEA:42652]

Pathway: peptidyl-diphthamide biosynthesis (protein modification) in Entamoeba invadens.
